Lipoprotein biosynthesis (diacylglyceryl transfer) in Simplicispira hankyongi

Class: Protein modification. Proteins placed by automatic annotation (unreviewed entries).

Member: phosphatidylglycerol--prolipoprotein diacylglyceryl transferase (EC 2.5.1.145). Genes: lgt (D3F03_00680, A0A398CA94)
  L-cysteinyl-[prolipoprotein] + a 1,2-diacyl-sn-glycero-3-phospho-(1'-sn-glycerol) = an S-1,2-diacyl-sn-glyceryl-L-cysteinyl-[prolipoprotein] + sn-glycerol 1-phosphate + H(+) [RHEA:56712]
